L-tryptophan biosynthesis in Nocardia terpenica

Class: Amino-acid biosynthesis. Proteins placed by automatic annotation (unreviewed entries).

Sub-pathway: L-tryptophan from chorismate
Step 1 of 5: anthranilate synthase (EC 4.1.3.27). Genes: trpE (AWN90_34285, A0A164MTT8)
  chorismate + L-glutamine = anthranilate + pyruvate + L-glutamate + H(+) [RHEA:21732]
Step 2 of 5: anthranilate phosphoribosyltransferase (EC 2.4.2.18). Genes: trpD (AWN90_35130, A0A161XJ33)
  N-(5-phospho-beta-D-ribosyl)anthranilate + diphosphate = 5-phospho-alpha-D-ribose 1-diphosphate + anthranilate [RHEA:11768]
Step 3 of 5: phosphoribosylanthranilate isomerase (EC 5.3.1.24). Genes: trpF (AWN90_33170, A0A164MM22)
  N-(5-phospho-beta-D-ribosyl)anthranilate = 1-(2-carboxyphenylamino)-1-deoxy-D-ribulose 5-phosphate [RHEA:21540]
Step 4 of 5: indole-3-glycerol-phosphate synthase (EC 4.1.1.48). Genes: trpC (AWN90_34275, A0A164MTQ6)
  1-(2-carboxyphenylamino)-1-deoxy-D-ribulose 5-phosphate + H(+) = (1S,2R)-1-C-(indol-3-yl)glycerol 3-phosphate + CO2 + H2O [RHEA:23476]
Step 5 of 5: tryptophan synthase (EC 4.2.1.20). Genes: trpA (AWN90_34265, A0A164MTL2), trpB (AWN90_34270, A0A164MTP6)
  (1S,2R)-1-C-(indol-3-yl)glycerol 3-phosphate + L-serine = D-glyceraldehyde 3-phosphate + L-tryptophan + H2O [RHEA:10532]
